# Fructose and mannose metabolism - Aceticella autotrophica
KEGG pathway aaut00051
Organism: Aceticella autotrophica (Prokaryotes > Bacteria > Clostridia > Aceticella)
Projected from a reference pathway through KEGG orthologs, so not all of it need apply to this organism.
Only part of this genome's gene assignments is listed here.
Class: Metabolism > Carbohydrate metabolism

GDP-Man biosynthesis, Fru-6P => GDP-Man (module M01000, complete in this genome):
Step 1: D-Fructose 6-phosphate <=> D-Mannose 6-phosphate. D-Mannose 6-phosphate <=> D-Fructose 6-phosphate (R00772, EC 5.3.1.8). Catalysed by mannose-6-phosphate isomerase: ACETAC_02695.
Step 2: D-Mannose 6-phosphate <=> D-Mannose 1-phosphate (R01818, EC 5.4.2.8). Catalysed by phosphomannomutase / phosphoglucomutase: ACETAC_03805; mannose-1-phosphate guanylyltransferase / phosphomannomutase: ACETAC_07910.
Step 3: D-Mannose 1-phosphate => GDP-mannose. GTP + D-Mannose 1-phosphate <=> Diphosphate + GDP-mannose (R00885, EC 2.7.7.13). Catalysed by mannose-1-phosphate guanylyltransferase: ACETAC_11015; mannose-1-phosphate guanylyltransferase / phosphomannomutase: ACETAC_07910.

Further reactions:
  D-Fructose 6-phosphate => D-Fructose 1,6-bisphosphate. ATP + D-Fructose 6-phosphate <=> ADP + D-Fructose 1,6-bisphosphate (R00756, EC 2.7.1.11). Catalysed by 6-phosphofructokinase 1: pfkA (ACETAC_04665); ATP-dependent phosphofructokinase / diphosphate-dependent phosphofructokinase: ACETAC_01750.
  D-Fructose 1,6-bisphosphate => D-Fructose 6-phosphate. D-Fructose 1,6-bisphosphate + H2O <=> D-Fructose 6-phosphate + Orthophosphate (R00762, EC 3.1.3.11). Catalysed by fructose 1,6-bisphosphate aldolase/phosphatase: ACETAC_02220.
  D-Fructose 6-phosphate <=> D-Fructose 1,6-bisphosphate. Diphosphate + D-Fructose 6-phosphate <=> Orthophosphate + D-Fructose 1,6-bisphosphate (R00764, EC 2.7.1.90). Catalysed by ATP-dependent phosphofructokinase / diphosphate-dependent phosphofructokinase: ACETAC_01750.
  D-Fructose 1,6-bisphosphate <=> D-Glyceraldehyde 3-phosphate. D-Fructose 1,6-bisphosphate <=> Glycerone phosphate + D-Glyceraldehyde 3-phosphate (R01068, EC 4.1.2.13). Catalysed by fructose 1,6-bisphosphate aldolase/phosphatase: ACETAC_02220; fructose-bisphosphate aldolase, class II: ACETAC_09275; fructose-bisphosphate aldolase / 6-deoxy-5-ketofructose 1-phosphate synthase: ACETAC_00835.
  D-Glyceraldehyde 3-phosphate <=> Glycerone phosphate (R01015, EC 5.3.1.1). Catalysed by triosephosphate isomerase (TIM): ACETAC_02625.
  D-Fructose 1-phosphate <=> Glycerone phosphate + D-Glyceraldehyde (R02568, EC 4.1.2.13). Catalysed by fructose 1,6-bisphosphate aldolase/phosphatase: ACETAC_02220; fructose-bisphosphate aldolase, class II: ACETAC_09275; fructose-bisphosphate aldolase / 6-deoxy-5-ketofructose 1-phosphate synthase: ACETAC_00835.
  D-Fructose 1-phosphate => D-Fructose 1,6-bisphosphate. ATP + D-Fructose 1-phosphate <=> ADP + D-Fructose 1,6-bisphosphate (R13203, EC 2.7.1.56). Catalysed by 1-phosphofructokinase: ACETAC_03850.

Modules complete in this genome:
  GDP-Man biosynthesis, Fru-6P => GDP-Man (M01000)
